DUMP biosynthesis in Endobacter medicaginis

Class: Pyrimidine metabolism. Proteins placed by automatic annotation (unreviewed entries).

Sub-pathway: dUMP from dCTP (dUTP route)
Step 1 of 2: dCTP deaminase (EC 3.5.4.13). Genes: dcd (FHR90_003007, A0A850NS28)
  dCTP + H2O + H(+) = dUTP + NH4(+) [RHEA:22680]
Step 2 of 2: dUTP diphosphatase (EC 3.6.1.23). Genes: dut (FHR90_002704, A0A839UYC9)
  dUTP + H2O = dUMP + diphosphate + H(+) [RHEA:10248]
